# Chromatin organisation > post-translational histone modification > histone deacetylation > HD1 histone deacetylase family > class-III histone deacetylase

Organism: Chlamydomonas reinhardtii
Source: MapMan bin assignment (PLAZA 5.0)

Genes assigned to this bin (2):
- CHLRE_14g632300v5 (uncharacterized protein)
- CHLRE_08g358555v5 (uncharacterized protein)

Identifier: 12.3.2.1.3
Parent bin: Chromatin organisation > post-translational histone modification > histone deacetylation > HD1 histone deacetylase family
